Valine, leucine and isoleucine degradation - Alistipes indistinctus
KEGG pathway ait00280
Organism: Alistipes indistinctus (Prokaryotes > Bacteria > Bacteroidota > Alistipes)
Projected from a reference pathway through KEGG orthologs, so not all of it need apply to this organism.
Class: Metabolism > Amino acid metabolism

[Propanoyl-CoA metabolism, propanoyl-CoA => succinyl-CoA (module M00741, partly present)]
1. Propanoyl-CoA => (S)-Methylmalonyl-CoA. ATP + Propanoyl-CoA + HCO3- <=> ADP + Orthophosphate + (S)-Methylmalonyl-CoA (R01859, EC 6.4.1.3). Catalysed by propionyl-CoA carboxylase beta subunit: AI2BBH_01440.
2. (S)-Methylmalonyl-CoA <=> (R)-Methylmalonyl-CoA. (R)-Methylmalonyl-CoA <=> (S)-Methylmalonyl-CoA (R02765, EC 5.1.99.1). Catalysed by methylmalonyl-CoA/ethylmalonyl-CoA epimerase: AI2BBH_03030.
3. (R)-Methylmalonyl-CoA <=> Succinyl-CoA (R00833, EC 5.4.99.2). Catalysed by methylmalonyl-CoA mutase: AI2BBH_10130, AI2BBH_10140.

[Further reactions]
  L-Leucine <=> 4-Methyl-2-oxopentanoate. L-Leucine + 2-Oxoglutarate <=> 4-Methyl-2-oxopentanoate + L-Glutamate (R01090, EC 2.6.1.42). Catalysed by branched-chain amino acid aminotransferase: AI2BBH_08170.
  4-Methyl-2-oxopentanoate + Thiamin diphosphate => 3-Methyl-1-hydroxybutyl-ThPP. 4-Methyl-2-oxopentanoate + Thiamin diphosphate <=> 3-Methyl-1-hydroxybutyl-ThPP + CO2 (R07601, EC 1.2.4.4). Catalysed by 2-oxoisovalerate dehydrogenase E1 component: AI2BBH_15850.
  3-Methyl-1-hydroxybutyl-ThPP + Enzyme N6-(lipoyl)lysine <=> [Dihydrolipoyllysine-residue (2-methylpropanoyl)transferase] S-(3-methylbutanoyl)dihydrolipoyllysine + Thiamin diphosphate (R07602, EC 1.2.4.4). Catalysed by 2-oxoisovalerate dehydrogenase E1 component: AI2BBH_15850.
  Enzyme N6-(dihydrolipoyl)lysine => Enzyme N6-(lipoyl)lysine. Enzyme N6-(dihydrolipoyl)lysine + NAD+ <=> Enzyme N6-(lipoyl)lysine + NADH + H+ (R07618, EC 1.8.1.4). Catalysed by dihydrolipoyl dehydrogenase: AI2BBH_15860.
  3-Methyl-2-oxobutanoic acid + Thiamin diphosphate => 2-Methyl-1-hydroxypropyl-ThPP. 3-Methyl-2-oxobutanoic acid + Thiamin diphosphate <=> 2-Methyl-1-hydroxypropyl-ThPP + CO2 (R07599, EC 1.2.4.4). Catalysed by 2-oxoisovalerate dehydrogenase E1 component: AI2BBH_15850.
  2-Methyl-1-hydroxypropyl-ThPP + Enzyme N6-(lipoyl)lysine <=> [Dihydrolipoyllysine-residue (2-methylpropanoyl)transferase] S-(2-methylpropanoyl)dihydrolipoyllysine + Thiamin diphosphate (R07600, EC 1.2.4.4). Catalysed by 2-oxoisovalerate dehydrogenase E1 component: AI2BBH_15850.
  (S)-3-Methyl-2-oxopentanoic acid + Thiamin diphosphate => 2-Methyl-1-hydroxybutyl-ThPP. (S)-3-Methyl-2-oxopentanoic acid + Thiamin diphosphate <=> 2-Methyl-1-hydroxybutyl-ThPP + CO2 (R07603, EC 1.2.4.4). Catalysed by 2-oxoisovalerate dehydrogenase E1 component: AI2BBH_15850.
  Enzyme N6-(lipoyl)lysine + 2-Methyl-1-hydroxybutyl-ThPP => [Dihydrolipoyllysine-residue (2-methylpropanoyl)transferase] S-(2-methylbutanoyl)dihydrolipoyllysine + Thiamin diphosphate. 2-Methyl-1-hydroxybutyl-ThPP + Enzyme N6-(lipoyl)lysine <=> [Dihydrolipoyllysine-residue (2-methylpropanoyl)transferase] S-(2-methylbutanoyl)dihydrolipoyllysine + Thiamin diphosphate (R07604, EC 1.2.4.4). Catalysed by 2-oxoisovalerate dehydrogenase E1 component: AI2BBH_15850.
  (S)-Methylmalonate semialdehyde => Methylmalonate. (S)-Methylmalonate semialdehyde + NAD+ + H2O <=> Methylmalonate + NADH + H+ (R03869, EC 1.2.1.3). Catalysed by aldehyde dehydrogenase (NAD+): ywdH (AI2BBH_21020).
  L-Valine <=> 3-Methyl-2-oxobutanoic acid. L-Valine + 2-Oxoglutarate <=> 3-Methyl-2-oxobutanoic acid + L-Glutamate (R01214, EC 2.6.1.42). Catalysed by branched-chain amino acid aminotransferase: AI2BBH_08170.
  L-Isoleucine <=> (S)-3-Methyl-2-oxopentanoic acid. L-Isoleucine + 2-Oxoglutarate <=> (S)-3-Methyl-2-oxopentanoic acid + L-Glutamate (R02199, EC 2.6.1.42). Catalysed by branched-chain amino acid aminotransferase: AI2BBH_08170.
